Peroxisome - Rickettsia sp. MEAM1 (Bemisia tabaci)
KEGG pathway ric04146
Organism: Rickettsia sp. MEAM1 (Bemisia tabaci) (Prokaryotes > Bacteria > Alphaproteobacteria > Rickettsia)
Projected from a reference pathway through KEGG orthologs, so not all of it need apply to this organism.
Only part of this genome's gene assignments is listed here.
Class: Cellular Processes > Transport and catabolism

Genes:
* BA173_01935: isocitrate dehydrogenase [K00031; EC 1.1.1.42]
* BA173_01440: superoxide dismutase [K04564; EC 1.15.1.1]
